Organism: Brassica rapa
Source: MapMan bin assignment (PLAZA 5.0)

Genes assigned to this bin (4):
BraA08t33485Z, BraA03t14362Z, BraA01t01240Z, BraA03t09428Z

MapMan bin: Protein modification > phosphorylation > protein aspartate phosphatase superfamily > FCP phosphatase families > subcluster H/CPL1-2 phosphatase
Identifier: 18.4.26.1.5
Parent bin: Protein modification > phosphorylation > protein aspartate phosphatase superfamily > FCP phosphatase families
